Fructose and mannose metabolism - Riemerella anatipestifer ATCC 11845 = DSM 15868
KEGG pathway rai00051
Organism: Riemerella anatipestifer ATCC 11845 = DSM 15868 (Prokaryotes > Bacteria > Bacteroidota > Riemerella)
The steps and any description are KEGG's general ones. This genome's genes are matched to them by orthology.
Class: Metabolism > Carbohydrate metabolism

GDP-Man biosynthesis, Fru-6P => GDP-Man (module M01000, complete in this genome)
(1) D-Fructose 6-phosphate <=> D-Mannose 6-phosphate. D-Mannose 6-phosphate <=> D-Fructose 6-phosphate (R00772, EC 5.3.1.8). Catalysed by mannose-6-phosphate isomerase: RA0C_1253.
(2) D-Mannose 6-phosphate <=> D-Mannose 1-phosphate (R01818, EC 5.4.2.8). Catalysed by phosphomannomutase: RA0C_1379.
(3) D-Mannose 1-phosphate => GDP-mannose. GTP + D-Mannose 1-phosphate <=> Diphosphate + GDP-mannose (R00885, EC 2.7.7.13). Catalysed by mannose-1-phosphate guanylyltransferase: RA0C_1531.

Further reactions
  D-Fructose 6-phosphate => D-Fructose 1,6-bisphosphate. ATP + D-Fructose 6-phosphate <=> ADP + D-Fructose 1,6-bisphosphate (R00756, EC 2.7.1.11). Catalysed by 6-phosphofructokinase 1: RA0C_0828.
  D-Fructose 1,6-bisphosphate => D-Fructose 6-phosphate. D-Fructose 1,6-bisphosphate + H2O <=> D-Fructose 6-phosphate + Orthophosphate (R00762, EC 3.1.3.11). Catalysed by fructose-1,6-bisphosphatase I: RA0C_0852.
  D-Fructose 1,6-bisphosphate <=> D-Glyceraldehyde 3-phosphate. D-Fructose 1,6-bisphosphate <=> Glycerone phosphate + D-Glyceraldehyde 3-phosphate (R01068, EC 4.1.2.13). Catalysed by fructose-bisphosphate aldolase, class II: RA0C_1177.
  D-Glyceraldehyde 3-phosphate <=> Glycerone phosphate (R01015, EC 5.3.1.1). Catalysed by triosephosphate isomerase (TIM): RA0C_0474.
  D-Fructose 1-phosphate <=> Glycerone phosphate + D-Glyceraldehyde (R02568, EC 4.1.2.13). Catalysed by fructose-bisphosphate aldolase, class II: RA0C_1177.
  D-Allose 6-phosphate <=> D-Allulose 6-phosphate (R09030, EC 5.3.1.6). Catalysed by ribose 5-phosphate isomerase B: RA0C_1439.
  L-Fucose => L-Fucono-1,5-lactone. L-Fucose + NAD+ <=> L-Fucono-1,5-lactone + NADH + H+ (R08926, EC 1.1.1.122). Catalysed by D-threo-aldose 1-dehydrogenase: RA0C_1703.

Modules complete in this genome
  GDP-Man biosynthesis, Fru-6P => GDP-Man (M01000)
